# Phosphonate and phosphinate metabolism - Vibrio europaeus
KEGG pathway veu00440
Organism: Vibrio europaeus (Prokaryotes > Bacteria > other Gammaproteobacteria > Vibrio)
Genes are placed on KEGG's reference pathway by orthology. The organism may not use every step.
Class: Metabolism > Metabolism of other amino acids

## Reactions
* Phosphonoacetaldehyde => Acetaldehyde. Phosphonoacetaldehyde + H2O <=> Acetaldehyde + Orthophosphate (R00747, EC 3.11.1.1). Catalysed by phosphonoacetaldehyde hydrolase: IXK98_06555.
* Demethylphosphinothricin => N-Acetyldemethylphosphinothricin. Demethylphosphinothricin + Acetyl-CoA <=> N-Acetyldemethylphosphinothricin + CoA (R08871, EC 2.3.1.183). Catalysed by phosphinothricin acetyltransferase: IXK98_25610.
* L-Phosphinothricin => N-Acetylphosphinothricin. Acetyl-CoA + L-Phosphinothricin <=> CoA + N-Acetylphosphinothricin (R08938, EC 2.3.1.183). Catalysed by phosphinothricin acetyltransferase: IXK98_25610.
* 2-Aminoethylphosphonate => Phosphonoacetaldehyde. 2-Aminoethylphosphonate + Pyruvate <=> Phosphonoacetaldehyde + L-Alanine (R04152, EC 2.6.1.37). Catalysed by 2-aminoethylphosphonate-pyruvate transaminase: phnW (IXK98_06565).
* (1R)-(2-Amino-1-hydroxyethyl)phosphonate => Phosphonoacetaldehyde. (1R)-(2-Amino-1-hydroxyethyl)phosphonate <=> Phosphonoacetaldehyde + Ammonia (R13195, EC 4.3.1.33). Catalysed by (R)-1-hydroxy-2-aminoethylphosphonate ammonia-lyase: IXK98_06560.
